# Terpenoid backbone biosynthesis - Lacinutrix venerupis
KEGG pathway lvn00900
Organism: Lacinutrix venerupis (Prokaryotes > Bacteria > Bacteroidota > Lacinutrix)
Derived from the reference map by orthology, which does not show that the pathway is active here.
Class: Metabolism > Metabolism of terpenoids and polyketides

C10-C20 isoprenoid biosynthesis, bacteria (module M00364, complete in this genome)
(1) Dimethylallyl diphosphate + Isopentenyl diphosphate => Geranyl diphosphate. Dimethylallyl diphosphate + Isopentenyl diphosphate <=> Diphosphate + Geranyl diphosphate (R01658, EC 2.5.1.1). Catalysed by geranylgeranyl diphosphate synthase, type II: BWR22_02580.
(2) Geranyl diphosphate + Isopentenyl diphosphate => trans,trans-Farnesyl diphosphate. Geranyl diphosphate + Isopentenyl diphosphate <=> Diphosphate + trans,trans-Farnesyl diphosphate (R02003, EC 2.5.1.10). Catalysed by geranylgeranyl diphosphate synthase, type II: BWR22_02580.
(3) trans,trans-Farnesyl diphosphate + Isopentenyl diphosphate => Geranylgeranyl diphosphate. trans,trans-Farnesyl diphosphate + Isopentenyl diphosphate <=> Diphosphate + Geranylgeranyl diphosphate (R02061, EC 2.5.1.29). Catalysed by geranylgeranyl diphosphate synthase, type II: BWR22_02580.

C5 isoprenoid biosynthesis, mevalonate pathway (module M00095, partly present)
(1) Acetyl-CoA <=> Acetoacetyl-CoA. 2 Acetyl-CoA <=> CoA + Acetoacetyl-CoA (R00238, EC 2.3.1.9). Catalysed by acetyl-CoA C-acetyltransferase: BWR22_07735.
(2) Acetoacetyl-CoA + Acetyl-CoA => (S)-3-Hydroxy-3-methylglutaryl-CoA. Reaction R01978. No gene is listed for this step.
(3) (S)-3-Hydroxy-3-methylglutaryl-CoA => (R)-Mevalonate. Reaction R02082. No gene is listed for this step.
(4) (R)-Mevalonate => (R)-5-Phosphomevalonate. ATP + (R)-Mevalonate <=> ADP + (R)-5-Phosphomevalonate (R02245, EC 2.7.1.36). Catalysed by mevalonate kinase: BWR22_13850.
(5) (R)-5-Phosphomevalonate => (R)-5-Diphosphomevalonate. Reaction R03245. No gene is listed for this step.
(6) (R)-5-Diphosphomevalonate => Isopentenyl diphosphate. ATP + (R)-5-Diphosphomevalonate <=> ADP + Orthophosphate + Isopentenyl diphosphate + CO2 (R01121, EC 4.1.1.33). Catalysed by diphosphomevalonate decarboxylase: BWR22_13855.
(7) Isopentenyl diphosphate <=> Dimethylallyl diphosphate (R01123, EC 5.3.3.2). Catalysed by isopentenyl-diphosphate Delta-isomerase: BWR22_11375, BWR22_07505.

Further reactions
- (S)-3-Hydroxy-3-methylglutaryl-CoA <=> (R)-Mevalonate. (R)-Mevalonate + CoA + 2 NAD+ <=> (S)-3-Hydroxy-3-methylglutaryl-CoA + 2 NADH + 2 H+ (R02081, EC 1.1.1.88). Catalysed by hydroxymethylglutaryl-CoA reductase: BWR22_13490.
- D-Glyceraldehyde 3-phosphate + Pyruvate <=> 1-Deoxy-D-xylulose 5-phosphate. Pyruvate + D-Glyceraldehyde 3-phosphate <=> 1-Deoxy-D-xylulose 5-phosphate + CO2 (R05636, EC 2.2.1.7). Catalysed by 1-deoxy-D-xylulose-5-phosphate synthase: BWR22_02530.
- trans,trans-Farnesyl diphosphate => di-trans,poly-cis-Undecaprenyl diphosphate. trans,trans-Farnesyl diphosphate + 8 Isopentenyl diphosphate <=> di-trans,poly-cis-Undecaprenyl diphosphate + 8 Diphosphate (R06447, EC 2.5.1.31). Catalysed by undecaprenyl diphosphate synthase: BWR22_03260.
- trans,trans-Farnesyl diphosphate => all-trans-Octaprenyl diphosphate. trans,trans-Farnesyl diphosphate + 5 Isopentenyl diphosphate <=> all-trans-Octaprenyl diphosphate + 5 Diphosphate (R09248, EC 2.5.1.90). Catalysed by octaprenyl-diphosphate synthase: BWR22_12835.
- S-Farnesyl protein => Protein C-terminal S-farnesyl-L-cysteine. S-Farnesyl protein + H2O <=> Protein C-terminal S-farnesyl-L-cysteine + Peptide (R09845, EC 3.4.24.84). Catalysed by STE24 endopeptidase: BWR22_10975.

Modules complete in this genome
- C10-C20 isoprenoid biosynthesis, bacteria (M00364)
